# Starch and sucrose metabolism - Lepidochelys kempii (Atlantic ridley)
KEGG pathway lkp00500
Organism: Lepidochelys kempii (Atlantic ridley) (Eukaryotes > Animals > Reptiles > Testudines)
The steps and any description are KEGG's general ones. This genome's genes are matched to them by orthology.
Only part of this genome's gene assignments is listed here.
Class: Metabolism > Carbohydrate metabolism

## Glycogen biosynthesis, glucose-1P => glycogen/starch (module M00854, complete in this genome)
1) D-Glucose 1-phosphate => UDP-glucose. UTP + D-Glucose 1-phosphate <=> Diphosphate + UDP-glucose (R00289, EC 2.7.7.9). Catalysed by UTP--glucose-1-phosphate uridylyltransferase: UGP2 (140909671).
2) UDP-glucose => Amylose. UDP-glucose + Amylose <=> UDP + Amylose (R00292, EC 2.4.1.11). Catalysed by glycogen synthase: GYS2 (140906181).
3) From the substrate of step 1: D-Glucose 1-phosphate => ADP-glucose. Reaction R00948.
4) ADP-glucose => Amylose. Reaction R02421.
5) Amylose <=> Starch (R02110, EC 2.4.1.18). Catalysed by 1,4-alpha-glucan branching enzyme: GBE1 (140894976).

## Glycogen degradation, glycogen => glucose-6P (module M00855, complete in this genome)
1) Starch => D-Glucose 1-phosphate. Starch + Orthophosphate <=> Amylose + D-Glucose 1-phosphate (R02111, EC 2.4.1.1). Catalysed by glycogen phosphorylase: PYGB (140909802), PYGL (140913535), PYGM (140914364); glycogen debranching enzyme: AGL (140916035).
2) D-Glucose 1-phosphate <=> D-Glucose 6-phosphate (R08639, EC 5.4.2.2). Catalysed by phosphoglucomutase: PGM1 (140916205).

## Further reactions
D-Glucose => D-Glucose 6-phosphate. ATP + D-Glucose <=> ADP + D-Glucose 6-phosphate (R00299, EC 2.7.1.1, 2.7.1.2). Catalysed by hexokinase: HK2 (140903548), HKDC1 (140914813), HK1 (140914815), HK3 (140915480); glucokinase: GCK (140903698).
D-Glucose 6-phosphate => D-Glucose. D-Glucose 6-phosphate + H2O <=> D-Glucose + Orthophosphate (R00303, EC 3.1.3.9). Catalysed by glucose-6-phosphatase: G6PC3 (140903937).
alpha,alpha-Trehalose => D-Glucose. alpha,alpha-Trehalose + H2O <=> 2 D-Glucose (R00010, EC 3.2.1.28). Catalysed by alpha,alpha-trehalase: TREH (140901549).
D-Glucose 6-phosphate <=> D-Fructose 6-phosphate (R00771, EC 5.3.1.9). Catalysed by glucose-6-phosphate isomerase: GPI (140896307).
D-Glucose 1-phosphate => alpha-D-Glucose 1,6-bisphosphate. 3-Phospho-D-glyceroyl phosphate + D-Glucose 1-phosphate <=> 3-Phospho-D-glycerate + alpha-D-Glucose 1,6-bisphosphate (R01660, EC 2.7.1.106). Catalysed by glucose-1,6-bisphosphate synthase: PGM2L1 (140907635).
Cellobiose => D-Glucose. Cellobiose + H2O <=> 2 D-Glucose (R00306, EC 3.2.1.21). Catalysed by beta-glucosidase: 140900428; beta-glucosidase: 140910713.
Cellodextrin => Cellobiose + D-Glucose. Cellodextrin + (n-2) H2O <=> (n-2) D-Glucose + Cellobiose (R02887, EC 3.2.1.21). Catalysed by beta-glucosidase: 140900428; beta-glucosidase: 140910713.
Starch => D-Glucose. Starch + H2O <=> D-Glucose + Starch (R01790, EC 3.2.1.3). Catalysed by maltase-glucoamylase: SI (140917203).
Maltose => D-Glucose. Maltose + H2O <=> 2 D-Glucose (R00028, EC 3.2.1.20). Catalysed by alpha-glucosidase: 140910706; maltase-glucoamylase: SI; lysosomal alpha-glucosidase: GAA (140897963), 140918192; neutral alpha-glucosidase C: GANC (140913024).
Dextrin => D-Glucose. Dextrin + H2O <=> D-Glucose + Dextrin (R01791, EC 3.2.1.3). Catalysed by maltase-glucoamylase: SI.
UDP-glucose => D-Glucose 1-phosphate. UDP-glucose + H2O <=> UMP + D-Glucose 1-phosphate (R00287, EC 3.6.1.9). Catalysed by ectonucleotide pyrophosphatase/phosphodiesterase family member 1/3: ENPP3 (140909017), ENPP1 (140909018).
Sucrose => D-Glucose + D-Fructose. Sucrose + H2O <=> D-Fructose + D-Glucose (R00801, EC 3.2.1.20). Catalysed by alpha-glucosidase: 140910706; maltase-glucoamylase: SI; lysosomal alpha-glucosidase: GAA, 140918192; neutral alpha-glucosidase C: GANC.
D-Fructose => D-Fructose 6-phosphate. ATP + D-Fructose <=> ADP + D-Fructose 6-phosphate (R00760, EC 2.7.1.1). Catalysed by hexokinase: HK2, HKDC1, HK1, HK3.
beta-D-Glucoside => D-Glucose. beta-D-Glucoside + H2O <=> D-Glucose + ROH (R03527, EC 3.2.1.21). Catalysed by beta-glucosidase: 140900428; beta-glucosidase: 140910713.

## Other genes on the map
PGM2 (140910684): phosphoglucomutase / phosphopentomutase [K15779; EC 5.4.2.2, 5.4.2.7]

## Modules complete in this genome
Glycogen degradation, glycogen => glucose-6P (M00855)
Glycogen biosynthesis, glucose-1P => glycogen/starch (M00854)
